AGORA2 Alistipes onderdonkii ERR1022461: genome-scale metabolic model of Alistipes onderdonkii ERR1022461 (version 2.01)
AGORA2 reconstructs the metabolism of human-associated microbes: drafts from KBase/ModelSEED refined with the DEMETER pipeline (Heinken et al. 2023, PMID 36658342).

The model has 1005 reactions, 980 metabolites and 475 genes. Metabolites by compartment: cytosol 804, extracellular space 88, periplasm 88.

Subsystems (reactions, genes):
- Transport, periplasmatic: 178, 0
- Glycerophospholipid metabolism: 101, 20
- Exchange/demand reaction: 94, 96
- Fatty acid synthesis: 92, 12
- Nucleotide interconversion: 41, 21
- Cell wall biosynthesis: 40, 18
- Lipopolysaccharide biosynthesis: 30, 10
- Pyrimidine synthesis: 23, 16
- Glycolysis/gluconeogenesis: 22, 24
- Valine, leucine, and isoleucine metabolism: 20, 10
- Folate metabolism: 19, 12
- Peptide metabolism: 18, 3
- Citric acid cycle: 15, 12
- Glycine, serine, alanine, and threonine metabolism: 15, 19
- NAD metabolism: 14, 10
- Pyruvate metabolism: 13, 13
- Methionine and cysteine metabolism: 13, 9
- Ubiquinone and other terpenoid-quinone biosynthesis: 13, 0
- Histidine metabolism: 13, 12
- Terpenoid backbone biosynthesis: 13, 7
- Pentose phosphate pathway: 13, 17
- Purine synthesis: 12, 11
- Arginine and proline metabolism: 11, 11
- Phenylalanine metabolism: 11, 10
- Fructose and mannose metabolism: 11, 13
- CoA synthesis: 10, 7
- Starch and sucrose metabolism: 10, 9
- Vitamin B2 metabolism: 10, 10
- Purine catabolism: 8, 6
- Aminosugar metabolism: 8, 12
- Alanine and aspartate metabolism: 8, 9
- Pyrimidine catabolism: 8, 4
- Vitamin B6 metabolism: 7, 7
- Vitamin B12 metabolism: 7, 1
- Reactions with no subsystem: 7, 0
- Glutamate metabolism: 6, 10
- Propanoate metabolism: 5, 9
- Plant polysaccharide degradation: 5, 2
- Lysine metabolism: 5, 4
- Galactose metabolism: 5, 9
- Urea cycle: 4, 3
- Cholesterol metabolism: 4, 2
- Inositol phosphate metabolism: 4, 3
- Fatty acid oxidation: 3, 5
- Nucleotide salvage pathway: 3, 2
- Tyrosine metabolism: 3, 5
- ROS detoxification: 3, 5
- Pentose and glucuronate interconversions: 2, 2
- Glutathione metabolism: 2, 3
- Butanoate metabolism: 2, 2
- Nucleotide sugar metabolism: 2, 6
- Glyoxylate and dicarboxylate metabolism: 2, 2
- Oxidative phosphorylation: 2, 0
- Thiamine metabolism: 2, 2
- Aminobenzoate degradation: 1, 2
- Beta-alanine metabolism: 1, 1
- Benzoate degradation: 1, 1
- Methane metabolism: 1, 3
- tRNA Charging: 1, 1
- Tetrahydrobiopterin metabolism: 1, 1
- Miscellaneous: 1, 0
- Drug metabolism: 1, 0
- Squalene and cholesterol synthesis: 1, 1
- Unassigned: 1, 2
- Others: 1, 1
- Sulfur metabolism: 1, 1
- Tryptophan metabolism: 1, 0